Organism: Homo sapiens
Modification: phosphorylation
Evidence: text mining, prediction, high-throughput screens or automatic expansion of pathway diagrams; not curated as such by hand; the effect may be indirect

Proteins and sites reported downstream:
- IRF3: Ser396 [Sparser; PMID 29786074]
- TBK1: Ser172 [REACH; PMID 29018427]

Upstream protein: TICAM1
Protein name: TIR domain-containing adapter molecule 1